Exchange and demand reactions in Holospora obtusa F1
Subsystem of EMBL GEMs Holospora obtusa F1, a genome-scale metabolic model of Holospora obtusa F1. It holds 116 reactions.

Boundary reactions, extracellular space, both ways: H2O; H+; 2-Oxobutanoate; 2-Phosphoglycolate; L-Leucine; 3-Methylbutanoic acid; 4-Aminobenzoate; Chloride; 5-Dehydro-D-gluconate; L-Arabinose; L Arabinitol; Acetoacetate; Acetaldehyde; N-Acetyl-D-glucosamine; Acetate; Phosphate; Riboflavin; Adenosine; Ammonium; Adenine; 2-Oxoglutarate; L-Malate; D-Alanyl-D-alanine; D-Alanine; L-Glutamine; L-Threonine; L-Arginine; Cys-Gly; N-Acetyl-D-glucosamine(anhydrous)N-Acetylmuramic acid; D Arabinose; Fe3+; L-Lysine; L-Aspartate; L-Phenylalanine; Potassium; L-Proline; Methanol; Butyrate (n-C4:0); Benzoate; Calcium; Catechol; Chorismate; Magnesium; Mn2+; Co2+; Zinc; Formate; Cold adapted KDO(2)-lipid (A); Oxalate; CMP; CO2; Coenzyme A; Cu2+; O2; Dodecanoate (n-C12:0); D-Serine; Phosphoethanolamine KDO(2)-lipid (A); D-Galacturonate; Ethanol; H2; Fe2+; Folate; Fumarate; D-Glucose 1-phosphate; Sn-Glycero-3-phosphoethanolamine; D-Gluconate; D-Glucuronate; Glycerol 3-phosphate; Glycine betaine; Glycolate; Glycerol; GMP; Guanine; Hydrogen sulfide; L-Histidine; Indole 3 acetaldehyde; L-Isoleucine; KDO(2)-lipid IV(A); D-Mannose 1-phosphate; Two linked disacharide pentapeptide murein units (uncrosslinked, middle of chain); Two disacharide linked murein units, pentapeptide crosslinked tetrapeptide (A2pm->D-ala) (middle of chain); Three disacharide linked murein units (pentapeptide crosslinked tetrapeptide (A2pm->D-ala) tetrapeptide corsslinked tetrapeptide (A2pm->D-ala)) (middle of chain); Two disacharide linked murein units, tetrapeptide corsslinked tetrapeptide (A2pm->D-ala) (middle of chain); Three disacharide linked murein units (tetrapeptide crosslinked tetrapeptide (A2pm->D-ala) & tetrapeptide corsslinked tetrapeptide (A2pm->D-ala)) (middle of chain); Two linked disacharide pentapeptide and tetrapeptide murein units (uncrosslinked, middle of chain); Two linked disacharide tetrapeptide murein units (uncrosslinked, middle of chain); Two linked disacharide tetrapeptide and tripeptide murein units (uncrosslinked, middle of chain); Two linked disacharide pentapeptide and tripeptide murein units (uncrosslinked, middle of chain); L-Methionine; Undecaprenyl-diphospho-N-acetylmuramoyl-(N-acetylglucosamine)-L-ala-D-glu-meso-2,6-diaminopimeloyl-D-ala-D-ala; NMN; Nitrite; UMP; Nitrate; Undecaprenyl diphosphate galactose-rhamnose-mannose-abequose-acetyl; Propionate (n-C3:0); Diphosphate; L-Prolinylglycine; Pyruvate; Sulfate; L-Tryptophan; L-Tyrosine; L-Valine; Ribitol; Sulfite; Sulfur; Sucrose; Thiamin; Thymidine; Thymine; Toluene; Thiosulfate; Uracil; Xanthine.
Boundary reactions, cytosol, leaves the system: 5'-deoxyribose; Lipoate (protein bound).